Cell cycle organisation > cell cycle control > regulation > MuvB/DREAM regulatory complexes > component TCX5/6
Hordeum vulgare, MapMan bin assignment (PLAZA 5.0)

Identifier: 13.1.2.1.3
Parent bin: Cell cycle organisation > cell cycle control > regulation > MuvB/DREAM regulatory complexes

Genes assigned to this bin (3):
- Horvu_MOREX_2H01G142500
- Horvu_MOREX_3H01G441900
- Horvu_MOREX_7H01G471900
